Two-component system - Vibrio splendidus
KEGG pathway vsl02020
Organism: Vibrio splendidus (Prokaryotes > Bacteria > other Gammaproteobacteria > Vibrio)
The steps and any description are KEGG's general ones. This genome's genes are matched to them by orthology.
Class: Environmental Information Processing > Signal transduction

Two-component signal transduction systems enable bacteria to sense, respond, and adapt to changes in their environment or in their intracellular state. Each two-component system consists of a sensor protein-histidine kinase (HK) and a response regulator (RR). In the prototypical two-component pathway, the sensor HK phosphorylates its own conserved His residue in response to a signal(s) in the environment. Subsequently, the phosphoryl group of HK is transferred onto a specific Asp residue on the RR. The activated RR can then effect changes in cellular physiology, often by regulating gene expression. Two-component pathways thus often enable cells to sense and respond to stimuli by inducing changes in transcription.

## Interactions and regulation (reference wiring, genes placed by orthology)
- Orthophosphate is linked to phoR (relation type not given).
- phoR activates phoB by phosphorylation.
- phoB induces expression of LTQ54_13390 [ALP].
- Nitrate/Nitrite is linked to narQ (relation type not given).
- narQ activates LTQ54_20090 [narP] and LTQ54_15010 [narL] by phosphorylation.
- LTQ54_15010 [narL] represses expression of frdA, LTQ54_07535 [frdB], frdC and frdD.
- Potassium cation is linked to envZ (relation type not given).
- envZ activates ompR by phosphorylation.
- D-Glucose 6-phosphate is linked to LTQ54_17395 [uhpC] (relation type not given).
- LTQ54_17395 [uhpC] activates uhpB.
- uhpB activates uhpA by phosphorylation.
- uhpA induces expression of uhpT.
- LTQ54_16500 [rstB]/LTQ54_21785 [rstB] activates LTQ54_16495 [rstA]/LTQ54_21790 [rstA] by phosphorylation.
- cpxA activates LTQ54_09850 [cpxR]/LTQ54_20440 [cpxR] by phosphorylation.
- LTQ54_09850 [cpxR]/LTQ54_20440 [cpxR] induces expression of LTQ54_06580 [degP].
- csrA induces expression of barA.
- barA activates uvrY by phosphorylation.
- LTQ54_16840 [baeS] activates LTQ54_16835 [baeR] by phosphorylation.
- Trimethylamine N-oxide is linked to torS (relation type not given).
- torS activates torR by phosphorylation.
- torR induces expression of torC, torA and torD.
- Ubiquinone/Menaquinone/2-Demethylmenaquinone inhibits arcB.
- arcB activates arcA by phosphorylation.
- glnD activates glnB.
- glnB activates glnL.
- glnL activates glnG by phosphorylation.
- glnG induces expression of glnA.
- Nitrogen is linked to glnL (relation type not given).
- Succinate/(S)-Malate/L-Aspartate is linked to LTQ54_04350 [dctB]/LTQ54_16710 [dctB]/LTQ54_18215 [dctB] (relation type not given).
- LTQ54_04350 [dctB]/LTQ54_16710 [dctB]/LTQ54_18215 [dctB] activates LTQ54_04355 [dctD]/LTQ54_16535 [dctD]/LTQ54_18220 [dctD] by phosphorylation.
- LTQ54_10615 [rpoN] induces expression of LTQ54_11455 [pilA].
- The complex of LTQ54_04580 [cheA] + LTQ54_19465 [aer] group (LTQ54_19465 [aer], LTQ54_00020 [mcp], LTQ54_00475 [mcp], LTQ54_00495 [mcp], LTQ54_00555 [mcp], LTQ54_01315 [mcp], LTQ54_01920 [mcp], LTQ54_02430 [mcp], LTQ54_02940 [mcp], LTQ54_03555 [mcp], LTQ54_06635 [mcp], LTQ54_07515 [mcp], LTQ54_10875 [mcp], LTQ54_13415 [mcp], LTQ54_14085 [mcp], LTQ54_15025 [mcp], LTQ54_15640 [mcp], LTQ54_15705 [mcp], LTQ54_17505 [mcp], LTQ54_17960 [mcp], LTQ54_18100 [mcp], LTQ54_18165 [mcp], LTQ54_18185 [mcp], LTQ54_18800 [mcp], LTQ54_19300 [mcp], LTQ54_20280 [mcp], LTQ54_21135 [mcp], LTQ54_21440 [mcp], LTQ54_23310 [mcp], LTQ54_23370 [mcp]) + LTQ54_04560 [cheW]/LTQ54_04565 [cheW] activates cheY/LTQ54_15815 [cheY], LTQ54_04575 [cheB] and LTQ54_04800 [cheV]/LTQ54_13955 [cheV]/LTQ54_18785 [cheV] by phosphorylation.
- LTQ54_04575 [cheB] inhibits LTQ54_19465 [aer] group by demethylation.
- LTQ54_04795 [cheR] activates LTQ54_19465 [aer] group by methylation.
- CAI-1 is linked to LTQ54_01890 [cqsS] (relation type not given).
- LTQ54_01890 [cqsS] activates LTQ54_13675 [luxU] by phosphorylation.
- LTQ54_13675 [luxU] activates LTQ54_13670 [luxO] by phosphorylation.
- AI-2 is linked to LTQ54_21470 [luxP]/LTQ54_22740 [luxP] (relation type not given).
- The complex of LTQ54_22735 [luxQ] + LTQ54_21470 [luxP]/LTQ54_22740 [luxP] activates LTQ54_13675 [luxU] by phosphorylation.
- N-(3-(S)-Hydroxybutyryl)homoserine lactone is linked to LTQ54_23105 [luxN] (relation type not given).
- LTQ54_23105 [luxN] activates LTQ54_13675 [luxU] by phosphorylation.
- Tetrathionate is linked to LTQ54_23545 [ttrS] (relation type not given).
- LTQ54_23545 [ttrS] activates LTQ54_23540 [ttrR] by phosphorylation.
- LTQ54_23540 [ttrR] induces expression of ttrA, LTQ54_23550 [ttrB] and nrfD.
- LTQ54_04700 [flrA] induces expression of LTQ54_04695 [flrB].
- LTQ54_04695 [flrB] activates LTQ54_04690 [flrC] by phosphorylation.
- LTQ54_10615 [rpoN] induces expression of LTQ54_04695 [flrB].
- Pyruvate activates LTQ54_06105 [btsS].
- LTQ54_06105 [btsS] activates btsR by phosphorylation.
- flgM inhibits LTQ54_04595 [fliA].

## Genes
- phoR (LTQ54_05935): phosphate regulon sensor histidine kinase PhoR [K07636; EC 2.7.13.3]
- phoB (LTQ54_05940): phosphate regulon transcriptional regulator PhoB [K07657]
- LTQ54_13390: alkaline phosphatase [K01077; EC 3.1.3.1]
- LTQ54_05930: phosphate ABC transporter substrate-binding protein PstS family protein [K02040]
- LTQ54_19045: phosphate ABC transporter substrate-binding protein [K02040]
- LTQ54_23365: phosphate ABC transporter substrate-binding protein [K02040]
- LTQ54_17620: DMT family transporter [K07790]
- envZ (LTQ54_08020): two-component system sensor histidine kinase EnvZ [K07638; EC 2.7.13.3]
- ompR (LTQ54_08025): two-component system response regulator OmpR [K07659]
- cpxA (LTQ54_09845): envelope stress sensor histidine kinase CpxA [K07640; EC 2.7.13.3]
- LTQ54_09850: response regulator [K07662]
- LTQ54_20440: response regulator transcription factor [K07662]
- LTQ54_16500: ATP-binding protein [K07639; EC 2.7.13.3]
- LTQ54_21785: ATP-binding protein [K07639; EC 2.7.13.3]
- LTQ54_16495: response regulator [K07661]
- LTQ54_21790: response regulator [K07661]
- LTQ54_06580: Do family serine endopeptidase [K04771; EC 3.4.21.107]
- LTQ54_16840: ATP-binding protein [K07642; EC 2.7.13.3]
- LTQ54_16835: response regulator [K07664]
- LTQ54_19685: TolC family protein [K07796]
- LTQ54_19690: efflux RND transporter periplasmic adaptor subunit [K07798]
- LTQ54_19695: efflux RND transporter permease subunit [K07787]
- LTQ54_04725: flagellin [K02406]
- LTQ54_04730: flagellin [K02406]
- LTQ54_04735: flagellin [K02406]
- LTQ54_12815: flagellin [K02406]
- LTQ54_12820: flagellin [K02406]
- LTQ54_04595: RNA polymerase sigma factor FliA [K02405]
- pomA (LTQ54_12300): flagellar motor protein PomA [K02556]
- torS (LTQ54_22155): TMAO reductase system sensor histidine kinase/response regulator TorS [K07647; EC 2.7.13.3]
- torR (LTQ54_14225): two-component system response regulator TorR [K07772]
- torC (LTQ54_03060): pentaheme c-type cytochrome TorC [K03532]
- torA (LTQ54_03055): trimethylamine-N-oxide reductase TorA [K07811; EC 1.7.2.3]
- torD (LTQ54_14220): molecular chaperone TorD [K03533]
- arcB (LTQ54_06335): aerobic respiration two-component sensor histidine kinase ArcB [K07648; EC 2.7.13.3]
- arcA (LTQ54_06325): two-component system response regulator ArcA [K07773]
- LTQ54_16015: tripartite tricarboxylate transporter permease [K07793]
- LTQ54_16020: tripartite tricarboxylate transporter TctB family protein [K07794]
- LTQ54_16025: tripartite tricarboxylate transporter substrate binding protein [K07795]
- LTQ54_22655: COX15/CtaA family protein [K02259; EC 1.17.99.9]
- dnaA (LTQ54_08825): chromosomal replication initiator protein DnaA [K02313]
- LTQ54_17865: anaerobic C4-dicarboxylate transporter [K07792]
- LTQ54_15115: NAD-dependent malic enzyme [K00027; EC 1.1.1.38]
- LTQ54_06105: sensor histidine kinase [K27882; EC 2.7.13.3]
- btsR (LTQ54_06110): two-component system response regulator BtsR [K27883]
- LTQ54_22120: OFA family MFS transporter [K08177]
- LTQ54_15010: response regulator transcription factor [K07684]
- narQ (LTQ54_20085): nitrate/nitrite two-component system sensor histidine kinase NarQ [K07674; EC 2.7.13.3]
- LTQ54_20090: response regulator [K07685]
- frdA (LTQ54_07530): fumarate reductase (quinol) flavoprotein subunit [K00244; EC 1.3.5.1]
- LTQ54_07535: succinate dehydrogenase/fumarate reductase iron-sulfur subunit [K00245; EC 1.3.5.1]
- frdC (LTQ54_07540): fumarate reductase subunit FrdC [K00246]
- frdD (LTQ54_07545): fumarate reductase subunit FrdD [K00247]
- LTQ54_17395: MFS transporter [K07783]
- uhpB (LTQ54_17390): signal transduction histidine-protein kinase/phosphatase UhpB [K07675; EC 2.7.13.3]
- uhpA (LTQ54_17385): transcriptional regulator UhpA [K07686]
- uhpT (LTQ54_17380): hexose-6-phosphate:phosphate antiporter [K07784]
- barA (LTQ54_11195): two-component sensor histidine kinase BarA [K07678; EC 2.7.13.3]
- uvrY (LTQ54_14760): UvrY/SirA/GacA family response regulator transcription factor [K07689]
- csrA (LTQ54_11290): carbon storage regulator CsrA [K03563]
- LTQ54_11920: fimbria/pilus periplasmic chaperone [K07346]
- LTQ54_20220: molecular chaperone [K07346]
- LTQ54_20225: molecular chaperone [K07346]
- LTQ54_11915: fimbria/pilus outer membrane usher protein [K07347]
- LTQ54_20215: fimbria/pilus outer membrane usher protein [K07347]
- LTQ54_01435: Flp family type IVb pilin [K02651]
- LTQ54_11980: Flp family type IVb pilin [K02651]
- cpaB (LTQ54_01425): Flp pilus assembly protein CpaB [K02279]
- cpaB (LTQ54_11995): Flp pilus assembly protein CpaB [K02279]
- LTQ54_01420: pilus assembly protein N-terminal domain-containing protein [K02280]
- LTQ54_12000: type II and III secretion system protein family protein [K02280]
- LTQ54_01410: chromosome partitioning protein ParA [K02282]
- LTQ54_12025: AAA family ATPase [K02282]
- LTQ54_01405: CpaF family protein [K02283; EC 7.4.2.8]
- LTQ54_12030: CpaF family protein [K02283; EC 7.4.2.8]
- LTQ54_01400: type II secretion system F family protein [K12510]
- LTQ54_12035: type II secretion system F family protein [K12510]
- LTQ54_01395: type II secretion system F family protein [K12511]
- LTQ54_12040: type II secretion system F family protein [K12511]
- glnD (LTQ54_12530): bifunctional uridylyltransferase/uridylyl-removing protein GlnD [K00990; EC 2.7.7.59]
- glnB (LTQ54_12635): nitrogen regulatory protein P-II [K04751]
- glnL (LTQ54_08195): nitrogen regulation protein NR(II) [K07708; EC 2.7.13.3]
- glnG (LTQ54_08200): nitrogen regulation protein NR(I) [K07712]
- glnA (LTQ54_08185): glutamate--ammonia ligase [K01915; EC 6.3.1.2]
- LTQ54_04350: ATP-binding protein [K10125; EC 2.7.13.3]
- LTQ54_16710: ATP-binding protein [K10125; EC 2.7.13.3]
- LTQ54_18215: ATP-binding protein [K10125; EC 2.7.13.3]
- LTQ54_04355: sigma-54 dependent transcriptional regulator [K10126]
- LTQ54_16535: sigma-54 dependent transcriptional regulator [K10126]
- LTQ54_18220: sigma-54 dependent transcriptional regulator [K10126]
- LTQ54_10615: RNA polymerase factor sigma-54 [K03092]
- LTQ54_11455: prepilin-type N-terminal cleavage/methylation domain-containing protein [K02650]
- LTQ54_04795: protein-glutamate O-methyltransferase [K00575; EC 2.1.1.80]
- LTQ54_00020: methyl-accepting chemotaxis protein [K03406]
- LTQ54_00475: methyl-accepting chemotaxis protein [K03406]
- LTQ54_00495: methyl-accepting chemotaxis protein [K03406]
- LTQ54_00555: methyl-accepting chemotaxis protein [K03406]
- LTQ54_01315: methyl-accepting chemotaxis protein [K03406]
- LTQ54_01920: methyl-accepting chemotaxis protein [K03406]
- LTQ54_02430: methyl-accepting chemotaxis protein [K03406]
- LTQ54_02940: methyl-accepting chemotaxis protein [K03406]
- LTQ54_03555: methyl-accepting chemotaxis protein [K03406]
- LTQ54_06635: methyl-accepting chemotaxis protein [K03406]
- LTQ54_07515: methyl-accepting chemotaxis protein [K03406]
- LTQ54_10875: methyl-accepting chemotaxis protein [K03406]
- LTQ54_13415: methyl-accepting chemotaxis protein [K03406]
- LTQ54_14085: methyl-accepting chemotaxis protein [K03406]
- LTQ54_15025: methyl-accepting chemotaxis protein [K03406]
- LTQ54_15640: methyl-accepting chemotaxis protein [K03406]
- LTQ54_15705: methyl-accepting chemotaxis protein [K03406]
- LTQ54_17505: methyl-accepting chemotaxis protein [K03406]
- LTQ54_17960: methyl-accepting chemotaxis protein [K03406]
- LTQ54_18100: methyl-accepting chemotaxis protein [K03406]
- LTQ54_18165: methyl-accepting chemotaxis protein [K03406]
- LTQ54_18185: methyl-accepting chemotaxis protein [K03406]
- LTQ54_18800: methyl-accepting chemotaxis protein [K03406]
- LTQ54_19300: methyl-accepting chemotaxis protein [K03406]
- LTQ54_20280: methyl-accepting chemotaxis protein [K03406]
- LTQ54_21135: methyl-accepting chemotaxis protein [K03406]
- LTQ54_21440: methyl-accepting chemotaxis protein [K03406]
- LTQ54_23310: methyl-accepting chemotaxis protein [K03406]
- LTQ54_23370: methyl-accepting chemotaxis protein [K03406]
- LTQ54_19465: methyl-accepting chemotaxis protein [K03776]
- LTQ54_04560: chemotaxis protein CheW [K03408]
- LTQ54_04565: chemotaxis protein CheW [K03408]
- LTQ54_04580: chemotaxis protein CheA [K03407; EC 2.7.13.3]
- cheY (LTQ54_04590): chemotaxis response regulator CheY [K03413]
- LTQ54_15815: response regulator [K03413]
- LTQ54_04575: chemotaxis response regulator protein-glutamate methylesterase [K03412; EC 3.1.1.61, 3.5.1.44]
- LTQ54_04800: chemotaxis protein CheV [K03415]
- LTQ54_13955: chemotaxis protein CheV [K03415]
- LTQ54_18785: chemotaxis protein [K03415]
- LTQ54_21470: substrate-binding domain-containing protein [K10910]
- LTQ54_22740: autoinducer 2-binding periplasmic protein LuxP [K10910]
- LTQ54_22735: ATP-binding protein [K10909; EC 2.7.13.3, 3.1.3.-]
- LTQ54_01890: response regulator [K10916; EC 2.7.13.3, 3.1.3.-]
- LTQ54_23105: hybrid sensor histidine kinase/response regulator [K15850; EC 2.7.13.3, 3.1.3.-]
- LTQ54_13675: Hpt domain-containing protein [K10911]
- LTQ54_13670: sigma-54 dependent transcriptional regulator [K10912]
- LTQ54_11490: TetR/AcrR family transcriptional regulator [K10913]
- LTQ54_04375: TRAP transporter substrate-binding protein [K11688]
- LTQ54_14655: TRAP transporter substrate-binding protein [K11688]
- LTQ54_14990: TRAP transporter substrate-binding protein [K11688]
- dctP (LTQ54_16465): TRAP transporter substrate-binding protein DctP [K11688]
- LTQ54_18635: TRAP transporter substrate-binding protein [K11688]
- LTQ54_22540: TRAP transporter substrate-binding protein [K11688]
- LTQ54_04370: TRAP transporter small permease [K11689]
- LTQ54_14660: TRAP transporter small permease [K11689]
- LTQ54_14995: TRAP transporter small permease subunit [K11689]
- LTQ54_16460: TRAP transporter small permease [K11689]
- LTQ54_18640: TRAP transporter small permease [K11689]
- LTQ54_22535: TRAP transporter small permease subunit [K11689]
- LTQ54_04365: TRAP transporter large permease [K11690]
- LTQ54_14665: TRAP transporter large permease [K11690]
- LTQ54_15000: TRAP transporter large permease subunit [K11690]
- LTQ54_16455: TRAP transporter large permease [K11690]
- LTQ54_18645: TRAP transporter large permease [K11690]
- LTQ54_22530: TRAP transporter large permease subunit [K11690]
- LTQ54_23545: sensor histidine kinase [K13040; EC 2.7.13.3]
- LTQ54_23540: response regulator [K13041]
- ttrA (LTQ54_23560): tetrathionate reductase subunit TtrA [K08357]
- LTQ54_23550: 4Fe-4S dicluster domain-containing protein [K08358]
- nrfD (LTQ54_23555): polysulfide reductase NrfD [K08359]
- LTQ54_04700: sigma-54 dependent transcriptional regulator [K10941]
- LTQ54_04695: ATP-binding protein [K10942; EC 2.7.13.3]
- LTQ54_04690: sigma-54 dependent transcriptional regulator [K10943]
- crp (LTQ54_10145): cAMP-activated global transcriptional regulator CRP [K10914]
- glsB (LTQ54_10935): glutaminase B [K01425; EC 3.5.1.2]
- petA (LTQ54_06555): ubiquinol-cytochrome c reductase iron-sulfur subunit [K00411; EC 7.1.1.8]
- LTQ54_06550: cytochrome bc complex cytochrome b subunit [K00412]
- LTQ54_06545: cytochrome c1 [K00413]
- LTQ54_18650: cache domain-containing protein [K08738]
- ccoN (LTQ54_00315): cytochrome-c oxidase, cbb3-type subunit I [K00404; EC 7.1.1.9]
- ccoN (LTQ54_21660): cytochrome-c oxidase, cbb3-type subunit I [K00404; EC 7.1.1.9]
- ccoO (LTQ54_00320): cytochrome-c oxidase, cbb3-type subunit II [K00405]
- LTQ54_21665: cbb3-type cytochrome c oxidase subunit II [K00405]
- LTQ54_00325: CcoQ/FixQ family Cbb3-type cytochrome c oxidase assembly chaperone [K00407]
- ccoP (LTQ54_00330): cytochrome-c oxidase, cbb3-type subunit III [K00406]
- LTQ54_01590: cytochrome ubiquinol oxidase subunit I [K00425; EC 7.1.1.7]
- cydA (LTQ54_14315): cytochrome ubiquinol oxidase subunit I [K00425; EC 7.1.1.7]
- cydB (LTQ54_01585): cytochrome d ubiquinol oxidase subunit II [K00426; EC 7.1.1.7]
- cydB (LTQ54_14320): cytochrome d ubiquinol oxidase subunit II [K00426; EC 7.1.1.7]
- cydX (LTQ54_01580): cytochrome bd-I oxidase subunit CydX [K00424; EC 7.1.1.7]
- cydX (LTQ54_14325): cytochrome bd-I oxidase subunit CydX [K00424; EC 7.1.1.7]
- LTQ54_23835: peptidase domain-containing ABC transporter [K12530]
- LTQ54_23840: HlyD family type I secretion periplasmic adaptor subunit [K12532]
- LTQ54_23845: type I secretion system permease/ATPase [K12531]
- tolC (LTQ54_06620): outer membrane channel protein TolC [K12340]
- LTQ54_15960: TolC family protein [K12340]
- LTQ54_21395: TolC family protein [K12340]
- LTQ54_07740: polysaccharide export protein [K01991]
- LTQ54_07735: low molecular weight phosphotyrosine protein phosphatase [K25307; EC 3.1.3.48]
- LTQ54_13830: low molecular weight phosphotyrosine protein phosphatase [K25307; EC 3.1.3.48]
- LTQ54_07730: polysaccharide biosynthesis tyrosine autokinase [K16692; EC 2.7.10.3]
- LTQ54_20370: sigma-70 family RNA polymerase sigma factor [K23514]
- LTQ54_20365: FecR domain-containing protein [K07165]
- flgM (LTQ54_04810): flagellar biosynthesis anti-sigma factor FlgM [K02398]
